Organism: Amycolatopsis rhizosphaerae. Proteins placed by automatic annotation (unreviewed entries).

Sub-pathway: heme O from protoheme
Step 1 of 1: heme o synthase (EC 2.5.1.141). Genes: ctaB (FNH05_04560, A0A558DHH6)
  heme b + (2E,6E)-farnesyl diphosphate + H2O = Fe(II)-heme o + diphosphate [RHEA:28070]

Pathway: heme O biosynthesis (porphyrin-containing compound metabolism) in Amycolatopsis rhizosphaerae.
